Organism: Flavobacterium indicum GPTSA100-9 = DSM 17447. Proteins placed by automatic annotation (unreviewed entries).

Sub-pathway: malonyl-CoA from acetyl-CoA
Step 1 of 1: biotin carboxylase (EC 6.3.4.14). Genes: accC (KQS_12880, H8XRP5)
  N(6)-biotinyl-L-lysyl-[protein] + hydrogencarbonate + ATP = N(6)-carboxybiotinyl-L-lysyl-[protein] + ADP + phosphate + H(+) [RHEA:13501]
Step 1 of 1: acetyl-CoA carboxytransferase (EC 2.1.3.15). Genes: accD (KQS_02400, H8XQH8), accA (KQS_04415, H8XU80)
  N(6)-carboxybiotinyl-L-lysyl-[protein] + acetyl-CoA = N(6)-biotinyl-L-lysyl-[protein] + malonyl-CoA [RHEA:54728]

Not placed at a step:
Other members. Genes: KQS_09725 (H8XUU8)

Pathway: malonyl-CoA biosynthesis (lipid metabolism) in Flavobacterium indicum GPTSA100-9 = DSM 17447.
